# Cell cycle organisation > DNA replication > elongation > DNA polymerase alpha complex

Organism: Triticum dicoccoides
Source: MapMan bin assignment (PLAZA 5.0)

Cell cycle organisation > DNA replication > elongation > DNA polymerase alpha complex > catalytic component POLA1 (1):
TRIDC3AG054590

Cell cycle organisation > DNA replication > elongation > DNA polymerase alpha complex > replication fork tethering component POLA2 (1):
- TRIDC7BG056250

Cell cycle organisation > DNA replication > elongation > DNA polymerase alpha complex > primase component POLA3 (2):
LOC119354964, LOC119364099

Cell cycle organisation > DNA replication > elongation > DNA polymerase alpha complex > primase component POLA4 (2):
- LOC119340448 (DNA primase small subunit-like)
- TRIDC1AG034280

Identifier: 13.2.3.1
Parent bin: Cell cycle organisation > DNA replication > elongation
Child terms with annotated genes: Cell cycle organisation > DNA replication > elongation > DNA polymerase alpha complex > catalytic component POLA1 (1); Cell cycle organisation > DNA replication > elongation > DNA polymerase alpha complex > replication fork tethering component POLA2 (1); Cell cycle organisation > DNA replication > elongation > DNA polymerase alpha complex > primase component POLA3 (2); Cell cycle organisation > DNA replication > elongation > DNA polymerase alpha complex > primase component POLA4 (2)
